Polypeptide chain elongation in Treponema succinifaciens DSM 2489

Class: Protein biosynthesis. Proteins placed by automatic annotation (unreviewed entries).

Other members. Genes: efp (Tresu_2077, F2NTF8)
